Pyridoxal 5'-phosphate biosynthesis in Gordonia desulfuricans

Class: Cofactor biosynthesis. Proteins placed by automatic annotation (unreviewed entries).

Member: pyridoxal 5'-phosphate synthase (glutamine hydrolyzing) (EC 4.3.3.6). Genes: pdxS (GYA93_23895, A0A7K3LWB3)
  aldehydo-D-ribose 5-phosphate + D-glyceraldehyde 3-phosphate + L-glutamine = pyridoxal 5'-phosphate + L-glutamate + phosphate + 3 H2O + H(+) [RHEA:31507]
Member: pyridoxal 5'-phosphate synthase (glutamine hydrolyzing) (EC 4.3.3.6); glutaminase (EC 3.5.1.2). Genes: pdxT (GYA93_20995, A0A7K3LWU2)
  aldehydo-D-ribose 5-phosphate + D-glyceraldehyde 3-phosphate + L-glutamine = pyridoxal 5'-phosphate + L-glutamate + phosphate + 3 H2O + H(+) [RHEA:31507]
  L-glutamine + H2O = L-glutamate + NH4(+) [RHEA:15889]
